Amino Acid Metabolism in Myroides injenensis M09 0166
Subsystem of EMBL GEMs Myroides injenensis M09 0166, a genome-scale metabolic model of Myroides injenensis M09 0166. It holds 3 reactions and 2 genes.
The model file names no subsystems; reactions are grouped by the subsystem or pathway that their identifiers have in BiGG, VMH, KEGG or MetaCyc, so a group may be only a fragment of its pathway.

reaction | equation | compartment | EC | gene rule | PMID
L-alanine dehydrogenase | L-Alanine + H2O + Nicotinamide adenine dinucleotide → H+ + Nicotinamide adenine dinucleotide - reduced + Ammonium + Pyruvate | cytosol | 1.4.1.1 | WP_010251260.1 | -
PUTA3 | L-Glutamate 5-semialdehyde + H2O + Nicotinamide adenine dinucleotide → L-Glutamate + 2 H+ + Nicotinamide adenine dinucleotide - reduced | cytosol | 1.2.1.88 | WP_010254608.1 | -
Phosphoserine:homoserine phosphotransferase | L-Homoserine + O-Phospho-L-serine → O-Phospho-L-homoserine + L-Serine | cytosol | - | - | -